Protein homeostasis > ubiquitin-proteasome system > ubiquitin-fold protein conjugation > ubiquitin conjugation (ubiquitylation) > ubiquitin-ligase E3 activities > RING-domain E3 ligase activities > RING-H2-class ligase activities > ubiquitin protein ligase (RFI2)
Durio zibethinus, MapMan bin assignment (PLAZA 5.0)

Identifier: 19.2.2.1.4.3.3.6
Parent bin: Protein homeostasis > ubiquitin-proteasome system > ubiquitin-fold protein conjugation > ubiquitin conjugation (ubiquitylation) > ubiquitin-ligase E3 activities > RING-domain E3 ligase activities > RING-H2-class ligase activities

Genes assigned to this bin (5):
Duzib138G0033, Duzib211G0185, Duzib177G1061, Duzib128G0926, Duzib133G0338
